Organism: Escherichia coli CFT073. Proteins placed by automatic annotation (unreviewed entries).

Sub-pathway: D-ribulose 5-phosphate from D-glucose 6-phosphate (oxidative stage)
Step 3 of 3: phosphogluconate dehydrogenase (NADP(+)-dependent, decarboxylating) (EC 1.1.1.44). Genes: gnd (c2556, A0A0H2V8P4)
  6-phospho-D-gluconate + NADP(+) = D-ribulose 5-phosphate + CO2 + NADPH [RHEA:10116]

Pathway: pentose phosphate pathway (carbohydrate degradation) in Escherichia coli CFT073.
